# Aminoacyl-tRNA biosynthesis - Psychrobacter cryohalolentis
KEGG pathway pcr00970
Organism: Psychrobacter cryohalolentis (Prokaryotes > Bacteria > other Gammaproteobacteria > Psychrobacter)
Projected from a reference pathway through KEGG orthologs, so not all of it need apply to this organism.
Class: Genetic Information Processing > Translation

[Reactions]
* L-Tyrosine => L-Tyrosyl-tRNA(Tyr). ATP + L-Tyrosine + tRNA(Tyr) <=> AMP + Diphosphate + L-Tyrosyl-tRNA(Tyr) (R02918, EC 6.1.1.1). Catalysed by tyrosyl-tRNA synthetase: Pcryo_2269.
* L-Alanine => L-Alanyl-tRNA. ATP + L-Alanine + tRNA(Ala) <=> AMP + Diphosphate + L-Alanyl-tRNA (R03038, EC 6.1.1.7). Catalysed by alanyl-tRNA synthetase: Pcryo_1638.
* L-Arginine => L-Arginyl-tRNA(Arg). ATP + L-Arginine + tRNA(Arg) <=> AMP + Diphosphate + L-Arginyl-tRNA(Arg) (R03646, EC 6.1.1.19). Catalysed by arginyl-tRNA synthetase: Pcryo_2239.
* L-Asparaginyl-tRNA(Asn) => L-Aspartyl-tRNA(Asn). L-Asparaginyl-tRNA(Asn) + L-Glutamate + Orthophosphate + ADP <=> L-Aspartyl-tRNA(Asn) + L-Glutamine + ATP + H2O (R04212, EC 6.3.5.6). Catalysed by aspartyl-tRNA(Asn)/glutamyl-tRNA(Gln) amidotransferase subunit A: Pcryo_0476; aspartyl-tRNA(Asn)/glutamyl-tRNA(Gln) amidotransferase subunit B: Pcryo_0475; aspartyl-tRNA(Asn)/glutamyl-tRNA(Gln) amidotransferase subunit C: Pcryo_0477.
* L-Cysteine => L-Cysteinyl-tRNA(Cys). ATP + L-Cysteine + tRNA(Cys) <=> AMP + Diphosphate + L-Cysteinyl-tRNA(Cys) (R03650, EC 6.1.1.16). Catalysed by cysteinyl-tRNA synthetase: Pcryo_1003.
* L-Glutamine => Glutaminyl-tRNA. ATP + L-Glutamine + tRNA(Gln) <=> AMP + Diphosphate + Glutaminyl-tRNA (R03652, EC 6.1.1.18). Catalysed by glutaminyl-tRNA synthetase: Pcryo_0665.
* Glutaminyl-tRNA => L-Glutamyl-tRNA(Gln). Glutaminyl-tRNA + L-Glutamate + Orthophosphate + ADP <=> L-Glutamyl-tRNA(Gln) + L-Glutamine + ATP + H2O (R03905, EC 6.3.5.7). Catalysed by aspartyl-tRNA(Asn)/glutamyl-tRNA(Gln) amidotransferase subunit A: Pcryo_0476; aspartyl-tRNA(Asn)/glutamyl-tRNA(Gln) amidotransferase subunit B: Pcryo_0475; aspartyl-tRNA(Asn)/glutamyl-tRNA(Gln) amidotransferase subunit C: Pcryo_0477.
* Glycine => Glycyl-tRNA(Gly). ATP + Glycine + tRNA(Gly) <=> AMP + Diphosphate + Glycyl-tRNA(Gly) (R03654, EC 6.1.1.14). Catalysed by glycyl-tRNA synthetase alpha chain: Pcryo_2056; glycyl-tRNA synthetase beta chain: Pcryo_2055.
* L-Histidine => L-Histidyl-tRNA(His). ATP + L-Histidine + tRNA(His) <=> AMP + Diphosphate + L-Histidyl-tRNA(His) (R03655, EC 6.1.1.21). Catalysed by histidyl-tRNA synthetase: Pcryo_0653.
* L-Isoleucine => L-Isoleucyl-tRNA(Ile). ATP + L-Isoleucine + tRNA(Ile) <=> AMP + Diphosphate + L-Isoleucyl-tRNA(Ile) (R03656, EC 6.1.1.5). Catalysed by isoleucyl-tRNA synthetase: Pcryo_0402.
* L-Leucine => L-Leucyl-tRNA. ATP + L-Leucine + tRNA(Leu) <=> AMP + Diphosphate + L-Leucyl-tRNA (R03657, EC 6.1.1.4). Catalysed by leucyl-tRNA synthetase: Pcryo_0566.
* L-Lysine => L-Lysyl-tRNA. ATP + L-Lysine + tRNA(Lys) <=> AMP + Diphosphate + L-Lysyl-tRNA (R03658, EC 6.1.1.6). Catalysed by lysyl-tRNA synthetase, class II: Pcryo_1409.
* L-Methionine => L-Methionyl-tRNA. ATP + L-Methionine + tRNA(Met) <=> AMP + Diphosphate + L-Methionyl-tRNA (R03659, EC 6.1.1.10). Catalysed by methionyl-tRNA synthetase: Pcryo_1596.
* L-Methionyl-tRNA + 10-Formyltetrahydrofolate <=> Tetrahydrofolate + N-Formylmethionyl-tRNA (R03940, EC 2.1.2.9). Catalysed by methionyl-tRNA formyltransferase: Pcryo_2467.
* L-Phenylalanine => L-Phenylalanyl-tRNA(Phe). ATP + L-Phenylalanine + tRNA(Phe) <=> AMP + Diphosphate + L-Phenylalanyl-tRNA(Phe) (R03660, EC 6.1.1.20). Catalysed by phenylalanyl-tRNA synthetase alpha chain: Pcryo_2299; phenylalanyl-tRNA synthetase beta chain: Pcryo_2298.
* L-Proline => L-Prolyl-tRNA(Pro). ATP + L-Proline + tRNA(Pro) <=> AMP + Diphosphate + L-Prolyl-tRNA(Pro) (R03661, EC 6.1.1.15). Catalysed by prolyl-tRNA synthetase: Pcryo_0463.
* L-Serine => L-Seryl-tRNA(Ser). ATP + L-Serine + tRNA(Ser) <=> AMP + Diphosphate + L-Seryl-tRNA(Ser) (R03662, EC 6.1.1.11). Catalysed by seryl-tRNA synthetase: Pcryo_1850.
* L-Threonine => L-Threonyl-tRNA(Thr). ATP + L-Threonine + tRNA(Thr) <=> AMP + Diphosphate + L-Threonyl-tRNA(Thr) (R03663, EC 6.1.1.3). Catalysed by threonyl-tRNA synthetase: Pcryo_2417.
* L-Tryptophan => L-Tryptophanyl-tRNA(Trp). ATP + L-Tryptophan + tRNA(Trp) <=> AMP + Diphosphate + L-Tryptophanyl-tRNA(Trp) (R03664, EC 6.1.1.2). Catalysed by tryptophanyl-tRNA synthetase: Pcryo_1750.
* L-Valine => L-Valyl-tRNA(Val). ATP + L-Valine + tRNA(Val) <=> AMP + Diphosphate + L-Valyl-tRNA(Val) (R03665, EC 6.1.1.9). Catalysed by valyl-tRNA synthetase: Pcryo_2138.
* L-Aspartate => L-Aspartyl-tRNA(Asp). tRNA(Asp) + L-Aspartate + ATP <=> L-Aspartyl-tRNA(Asp) + Diphosphate + AMP (R05577, EC 6.1.1.12). Catalysed by aspartyl-tRNA synthetase: Pcryo_1183.
* L-Glutamate => L-Glutamyl-tRNA(Glu). tRNA(Glu) + L-Glutamate + ATP <=> L-Glutamyl-tRNA(Glu) + Diphosphate + AMP (R05578, EC 6.1.1.17). Catalysed by glutamyl-tRNA synthetase: Pcryo_2381.
* L-Serine => L-Seryl-tRNA(Sec). ATP + L-Serine + tRNA(Sec) <=> AMP + Diphosphate + L-Seryl-tRNA(Sec) (R08218, EC 6.1.1.11). Catalysed by seryl-tRNA synthetase: Pcryo_1850.

[Other genes on the map]
* Pcryo_R0054: tRNA-Ala [K14218]
* Pcryo_R0021: tRNA-Ala [K14218]
* Pcryo_R0058: tRNA-Ala [K14218]
* Pcryo_R0063: tRNA-Ala [K14218]
* Pcryo_R0050: tRNA-Ala [K14218]
* Pcryo_R0033: tRNA-Arg [K14219]
* Pcryo_R0005: tRNA-Arg [K14219]
* Pcryo_R0017: tRNA-Arg [K14219]
* Pcryo_R0009: tRNA-Arg [K14219]
* Pcryo_R0028: tRNA-Asn [K14220]
* Pcryo_R0043: tRNA-Asn [K14220]
* Pcryo_R0027: tRNA-Asp [K14221]
* Pcryo_R0041: tRNA-Asp [K14221]
* Pcryo_R0036: tRNA-Cys [K14222]
* Pcryo_R0006: tRNA-Gln [K14223]
* Pcryo_R0007: tRNA-Gln [K14223]
* Pcryo_R0045: tRNA-Glu [K14224]
* Pcryo_R0055: tRNA-Glu [K14224]
* Pcryo_R0031: tRNA-Gly [K14225]
* Pcryo_R0046: tRNA-Gly [K14225]
* Pcryo_R0015: tRNA-Gly [K14225]
* Pcryo_R0010: tRNA-His [K14226]
* Pcryo_R0020: tRNA-Ile [K14227]
* Pcryo_R0064: tRNA-Ile [K14227]
* Pcryo_R0051: tRNA-Ile [K14227]
* Pcryo_R0059: tRNA-Ile [K14227]
* Pcryo_R0037: tRNA-Leu [K14228]
* Pcryo_R0035: tRNA-Leu [K14228]
* Pcryo_R0039: tRNA-Leu [K14228]
* Pcryo_R0001: tRNA-Leu [K14228]
* Pcryo_R0024: tRNA-Lys [K14229]
* Pcryo_R0025: tRNA-Lys [K14229]
* Pcryo_R0032: tRNA-Met [K14230]
* Pcryo_R0012: tRNA-Met [K14230]
* Pcryo_R0002: tRNA-Met [K14230]
* Pcryo_R0066: tRNA-Phe [K14231]
* Pcryo_R0008: tRNA-Pro [K14232]
* Pcryo_R0018: tRNA-Pro [K14232]
* Pcryo_R0044: tRNA-Ser [K14233]
* Pcryo_R0053: tRNA-Ser [K14233]
* Pcryo_R0004: tRNA-Ser [K14233]
* Pcryo_R0016: tRNA-Thr [K14234]
* Pcryo_R0013: tRNA-Thr [K14234]
* Pcryo_R0047: tRNA-Trp [K14235]
* Pcryo_R0014: tRNA-Tyr [K14236]
* Pcryo_R0026: tRNA-Val [K14237]
* Pcryo_R0040: tRNA-Val [K14237]
* Pcryo_R0042: tRNA-Val [K14237]
